Organism: Arenimonas caeni. Proteins placed by automatic annotation (unreviewed entries).

Sub-pathway: pyridoxine 5'-phosphate from D-erythrose 4-phosphate
Step 3 of 5: phosphoserine transaminase (EC 2.6.1.52). Genes: serC (C6N40_02895, A0A2P6MAW3)
  4-(phosphooxy)-L-threonine + 2-oxoglutarate = (R)-3-hydroxy-2-oxo-4-phosphooxybutanoate + L-glutamate [RHEA:16573]
  O-phospho-L-serine + 2-oxoglutarate = 3-phosphooxypyruvate + L-glutamate [RHEA:14329]
Step 4 of 5: 4-hydroxythreonine-4-phosphate dehydrogenase (EC 1.1.1.262). Genes: pdxA (C6N40_01315, A0A2P6MCT0)
  4-(phosphooxy)-L-threonine + NAD(+) = 3-amino-2-oxopropyl phosphate + CO2 + NADH [RHEA:32275]
Step 5 of 5: pyridoxine 5'-phosphate synthase (EC 2.6.99.2). Genes: pdxJ (C6N40_10225, A0A2P6M7K6)
  3-amino-2-oxopropyl phosphate + 1-deoxy-D-xylulose 5-phosphate = pyridoxine 5'-phosphate + phosphate + 2 H2O + H(+) [RHEA:15265]

Pathway: pyridoxine 5'-phosphate biosynthesis (cofactor biosynthesis) in Arenimonas caeni.
